Gluconeogenesis in Chlamydia trachomatis DUW-3CX

Genome GCF_000008725.1 (Chlamydiota); 1 of 6 orthologous groups present.

- PckG, Phosphoenolpyruvate carboxykinase, GTP-dependent (COG1274; EC 4.1.1.32): CT_710 (NP_220229.1, 599 aa)
Not found in this genome: PpsA (COG0574), PckA (COG1866), Fbp (COG0158), FbpC (COG3855), SuhB (COG0483)
